DUMP biosynthesis in Paenibacillus psychroresistens

Class: Pyrimidine metabolism. Proteins placed by automatic annotation (unreviewed entries).

Sub-pathway: dUMP from dCTP (dUTP route)
Step 2 of 2: dUTP diphosphatase (EC 3.6.1.23). Genes: dut (EHS13_16030, A0A6B8RJ45)
  dUTP + H2O = dUMP + diphosphate + H(+) [RHEA:10248]
